Organism: Petunia axillaris
Source: MapMan bin assignment (PLAZA 5.0)

Genes assigned to this bin (3):
- Peaxi162Scf00252g00416
- Peaxi162Scf00304g00417
- Peaxi162Scf00692g00610

MapMan bin: Coenzyme metabolism > tetrapyrrol biosynthesis > protoporphyrin IX formation > uroporphyrinogen III decarboxylase
Identifier: 7.12.4.1
Parent bin: Coenzyme metabolism > tetrapyrrol biosynthesis > protoporphyrin IX formation
